# Two-component system - Heyndrickxia vini
KEGG pathway bvj02020
Organism: Heyndrickxia vini (Prokaryotes > Bacteria > Bacilli > Heyndrickxia)
Projected from a reference pathway through KEGG orthologs, so not all of it need apply to this organism.
Only part of this genome's gene assignments is listed here.
Class: Environmental Information Processing > Signal transduction

## Interactions and regulation (reference wiring, genes placed by orthology)
- Orthophosphate is linked to I5776_01920 [phoR]/I5776_05130 [phoR] (relation type not given).
- Potassium cation activates I5776_05075 [kdpD].
- Bacitracin/Ramoplanin A2/Vancomycin is linked to I5776_13545 [liaS]/I5776_14545 [liaS] (relation type not given).
- Oxygen is linked to I5776_08930 [resE] (relation type not given).
- Bacitracin is linked to I5776_20830 [bceS] (relation type not given).
- The complex of I5776_04240 [cheA]/I5776_12605 [cheA] + I5776_01540 [mcp] group (I5776_01540 [mcp], I5776_03430 [mcp], I5776_03440 [mcp], I5776_04500 [mcp], I5776_09570 [mcp], I5776_09875 [mcp], I5776_16225 [mcp], I5776_18790 [mcp], I5776_20000 [mcp], I5776_20515 [mcp], I5776_20665 [mcp], I5776_20815 [mcp], I5776_21225 [mcp]) + I5776_08585 [cheW]/I5776_12600 [cheW] activates I5776_12090 [cheY]/I5776_12655 [cheY]/I5776_18565 [cheY], I5776_12610 [cheB] and I5776_13655 [cheV] by phosphorylation.
- I5776_12610 [cheB] inhibits I5776_01540 [mcp] group by demethylation.
- I5776_04245 [cheR]/I5776_09120 [cheR] activates I5776_01540 [mcp] group by methylation.
- I5776_10285 [kinC] activates spo0A by phosphorylation.
- I5776_13740 [kinD] activates spo0A by phosphorylation.
- Magnesium cation/Citrate is linked to I5776_18155 [citS] (relation type not given).

## Genes
- I5776_06915: NAD-dependent malic enzyme [K00027; EC 1.1.1.38]
- I5776_10950: cytochrome ubiquinol oxidase subunit I [K00425; EC 7.1.1.7]
- I5776_10945: cytochrome d ubiquinol oxidase subunit II [K00426; EC 7.1.1.7]
- I5776_04245: protein-glutamate O-methyltransferase CheR [K00575; EC 2.1.1.80]
- I5776_09120: protein-glutamate O-methyltransferase CheR [K00575; EC 2.1.1.80]
- I5776_04100: thiolase domain-containing protein [K00626; EC 2.3.1.9]
- I5776_08675: acetyl-CoA C-acetyltransferase [K00626; EC 2.3.1.9]
- I5776_20125: acetyl-CoA C-acetyltransferase [K00626; EC 2.3.1.9]
- I5776_17810: alkaline phosphatase [K01077; EC 3.1.3.1]
- I5776_19825: alkaline phosphatase [K01077; EC 3.1.3.1]
- glsA (I5776_11900): glutaminase A [K01425; EC 3.5.1.2]
- kdpA (I5776_05060): potassium-transporting ATPase potassium-binding subunit [K01546]
- kdpB (I5776_05065): potassium-transporting ATPase subunit KdpB [K01547; EC 7.2.2.6]
- kdpC (I5776_05070): potassium-transporting ATPase KdpC subunit [K01548]
- wecB (I5776_19975): UDP-N-acetylglucosamine 2-epimerase (non-hydrolyzing) [K01791; EC 5.1.3.14]
- glnA (I5776_12155): type I glutamate--ammonia ligase [K01915; EC 6.3.1.2]
- pstS (I5776_05135): phosphate transport system substrate-binding protein [K02040]
- I5776_13400: heme A synthase [K02259; EC 1.17.99.9]
- I5776_05690: CpaF family protein [K02283; EC 7.4.2.8]
- dnaA (I5776_00005): chromosomal replication initiator protein DnaA [K02313]
- flgM (I5776_04715): negative regulator of flagellin synthesis FlgM [K02398]
- hag (I5776_04750): flagellin [K02406]
- motA (I5776_17235): flagellar motor stator protein MotA [K02556]
- rpoN (I5776_05355): RNA polymerase sigma-54 factor [K03092]
- dltA (I5776_16595): D-alanine--poly(phosphoribitol) ligase subunit DltA [K03367; EC 6.1.1.13]
- I5776_01540: MCP four helix bundle domain-containing protein [K03406]
- I5776_03430: cache domain-containing protein [K03406]
- I5776_03440: cache domain-containing protein [K03406]
- I5776_04500: methyl-accepting chemotaxis protein [K03406]
- I5776_09570: CHASE3 domain-containing protein [K03406]
- I5776_09875: chemotaxis protein [K03406]
- I5776_16225: methyl-accepting chemotaxis protein [K03406]
- I5776_18790: methyl-accepting chemotaxis protein [K03406]
- I5776_20000: HAMP domain-containing protein [K03406]
- I5776_20515: methyl-accepting chemotaxis protein [K03406]
- I5776_20665: methyl-accepting chemotaxis protein [K03406]
- I5776_20815: hypothetical protein [K03406]
- I5776_21225: methyl-accepting chemotaxis protein [K03406]
- I5776_04240: CHASE3 domain-containing protein [K03407; EC 2.7.13.3]
- I5776_12605: chemotaxis protein CheA [K03407; EC 2.7.13.3]
- I5776_08585: purine-binding chemotaxis protein CheW [K03408]
- I5776_12600: chemotaxis protein CheW [K03408]
- I5776_12610: chemotaxis response regulator protein-glutamate methylesterase [K03412; EC 3.1.1.61, 3.5.1.44]
- I5776_12090: response regulator [K03413]
- I5776_12655: response regulator [K03413]
- I5776_18565: response regulator [K03413]
- I5776_13655: chemotaxis protein CheV [K03415]
- csrA (I5776_04745): carbon storage regulator [K03563]
- dltB (I5776_16590): membrane protein involved in D-alanine export [K03739]
- dltD (I5776_16580): D-alanine transfer protein [K03740]
- I5776_01940: M15 family metallopeptidase [K07260; EC 3.4.17.14]
- I5776_09605: M15 family metallopeptidase [K07260; EC 3.4.17.14]
- vanY (I5776_16860): VanY-A\/VanY-F\/VanY-M family D-Ala-D-Ala carboxypeptidase [K07260; EC 3.4.17.14]
- I5776_01920: two-component sensor histidine kinase [K07636; EC 2.7.13.3]
- I5776_05130: PAS domain S-box protein [K07636; EC 2.7.13.3]
- I5776_05075: universal stress protein [K07646; EC 2.7.13.3]
- I5776_08930: HAMP domain-containing protein [K07651; EC 2.7.13.3]
- walK (I5776_21175): cell wall metabolism sensor histidine kinase WalK [K07652; EC 2.7.13.3]
- I5776_17885: ATP-binding protein [K07697; EC 2.7.13.3]
- I5776_18175: ATP-binding protein [K07697; EC 2.7.13.3]
- I5776_10285: PAS domain S-box protein [K07698; EC 2.7.13.3]
- spo0A (I5776_08465): two-component system, response regulator, stage 0 sporulation protein A [K07699]
- I5776_04660: sensor histidine kinase [K07777; EC 2.7.13.3]
- I5776_01625: sensor histidine kinase [K07778; EC 2.7.13.3]
- I5776_15875: M15 family metallopeptidase [K08641; EC 3.4.13.22]
- I5776_10720: fatty acid desaturase [K10255; EC 1.14.19.23, 1.14.19.45]
- I5776_13545: sensor histidine kinase [K11617; EC 2.7.13.3]
- I5776_14545: sensor histidine kinase [K11617; EC 2.7.13.3]
- I5776_20830: sensor histidine kinase [K11629; EC 2.7.13.3]
- I5776_17045: sensor histidine kinase [K11633; EC 2.7.13.3]
- I5776_18155: sensor histidine kinase [K11637; EC 2.7.13.3]
- I5776_13740: two-component sensor histidine kinase [K13532; EC 2.7.13.3]
- dltC (I5776_16585): D-alanine--poly(phosphoribitol) ligase subunit 2 [K14188; EC 6.1.1.13]
- mprF (I5776_09920): bifunctional lysylphosphatidylglycerol flippase\/synthetase MprF [K14205; EC 2.3.2.3]
- I5776_16530: HAMP domain-containing histidine kinase [K14982; EC 2.7.13.3]
- I5776_09770: HAMP domain-containing protein [K18940; EC 2.7.13.3]
- I5776_17110: low molecular weight phosphotyrosine protein phosphatase [K25307; EC 3.1.3.48]
